Organism: Xanthomonas campestris pv. campestris str. B100. Proteins placed by automatic annotation (unreviewed entries).

Sub-pathway: UDP-alpha-D-glucuronate from UDP-alpha-D-glucose
Step 1 of 1: UDP-glucose 6-dehydrogenase (EC 1.1.1.22). Genes: ugd (XCCB100_2769, B0RVR2)
  UDP-alpha-D-glucose + 2 NAD(+) + H2O = UDP-alpha-D-glucuronate + 2 NADH + 3 H(+) [RHEA:23596]

Pathway: UDP-alpha-D-glucuronate biosynthesis (nucleotide-sugar biosynthesis) in Xanthomonas campestris pv. campestris str. B100.
